Organism: Cucumis sativus
Source: MapMan bin assignment (MapMan store resource 536)

Genes assigned to this bin (1):
- csav3_5g023940

MapMan bin: Cell division > cell cycle organisation > chromatin condensation > condensin I/II complex > condensin-I-specific components > component CAP-G
Identifier: 13.2.2.1.3.2
Parent bin: Cell division > cell cycle organisation > chromatin condensation > condensin I/II complex > condensin-I-specific components
